# Mannose type O-glycan biosynthesis - Oncorhynchus tshawytscha (Chinook salmon)
KEGG pathway otw00515
Organism: Oncorhynchus tshawytscha (Chinook salmon) (Eukaryotes > Animals > Fishes > other Teleostei)
Genes are placed on KEGG's reference pathway by orthology. The organism may not use every step.
Class: Metabolism > Glycan biosynthesis and metabolism

[O-glycan biosynthesis, mannose type (core M3) (module M00872, complete in this genome)]
1. Dolichyl phosphate D-mannose + [Protein]-L-serine => (Man)1 (Ser/Thr)1. Dolichyl phosphate D-mannose + [Protein]-L-serine <=> Dolichyl phosphate + G13027 (R07620, EC 2.4.1.109). Catalysed by dolichyl-phosphate-mannose-protein mannosyltransferase: pomt2 (112256683), pomt1 (112263305).
2. (Man)1 (Ser/Thr)1 => (GlcNAc)1 (Man)1 (Ser/Thr)1. UDP-N-acetyl-D-glucosamine + G13027 <=> UDP + G13087 (R11407, EC 2.4.1.312). Catalysed by protein O-mannose beta-1,4-N-acetylglucosaminyltransferase: 112222815, 112228390.
3. (GlcNAc)1 (Man)1 (Ser/Thr)1 => O-mannose core M3. G13087 + UDP-N-acetyl-D-galactosamine <=> O-mannose core M3 + UDP (R12292, EC 2.4.1.313). Catalysed by beta-1,3-N-acetylgalactosaminyltransferase 2: b3galnt2 (112237453).
4. O-mannose core M3 => Phospho-core M3. O-mannose core M3 + ATP <=> Phospho-core M3 + ADP (R12293, EC 2.7.1.183). Catalysed by glycoprotein-mannosyl O6-kinase: pomk (112262119).
5. New starting compound: CTP + D-Ribitol 5-phosphate => CDP-ribitol. CTP + D-Ribitol 5-phosphate <=> Diphosphate + CDP-ribitol (R02921, EC 2.7.7.40). Catalysed by D-ribitol-5-phosphate cytidylyltransferase: crppa (112230104).
6. CDP-ribitol + Phospho-core M3 => (GalNAc)1 (GlcNAc)1 (Man)1 (Rib-ol)1 (P)2 (Ser/Thr)1. Phospho-core M3 + CDP-ribitol <=> G13093 + CMP (R12294, EC 2.7.8.-). Catalysed by fukutin: fktn (112219957).
7. (GalNAc)1 (GlcNAc)1 (Man)1 (Rib-ol)1 (P)2 (Ser/Thr)1 => (GalNAc)1 (GlcNAc)1 (Man)1 (Rib-ol)2 (P)3 (Ser/Thr)1. G13093 + CDP-ribitol <=> G13094 + CMP (R12295, EC 2.7.8.-). Catalysed by fukutin-related protein: 112265090, 112266683.
8. (GalNAc)1 (GlcNAc)1 (Man)1 (Rib-ol)2 (P)3 (Ser/Thr)1 => (GalNAc)1 (GlcNAc)1 (Man)1 (Rib-ol)2 (Xyl)1 (P)3 (Ser/Thr)1. UDP-D-xylose + G13094 <=> UDP + G13095 (R12244, EC 2.4.2.61). Catalysed by alpha-dystroglycan beta1,4-xylosyltransferase: rxylt1 (112252554).
9. (GalNAc)1 (GlcNAc)1 (Man)1 (Rib-ol)2 (Xyl)1 (P)3 (Ser/Thr)1 => (GalNAc)1 (GlcA)1 (GlcNAc)1 (Man)1 (Rib-ol)2 (Xyl)1 (P)3 (Ser/Thr)1. G13095 + UDP-D-glucuronate <=> G13096 + UDP (R12296, EC 2.4.1.-). Catalysed by beta-1,4-glucuronyltransferase 1: 112214956, b4gat1 (112259864).
10. (GalNAc)1 (GlcA)1 (GlcNAc)1 (Man)1 (Rib-ol)2 (Xyl)1 (P)3 (Ser/Thr)1 => (GalNAc)1 (GlcA)1 (GlcNAc)1 (Man)1 (Rib-ol)2 (Xyl)2 (P)3 (Ser/Thr)1. G13096 + UDP-D-xylose <=> G13097 + UDP (R12297, EC 2.4.2.-). Catalysed by glycosyltransferase-like protein LARGE: 112232295, 112248969, 121845392.
11. (GalNAc)1 (GlcA)1 (GlcNAc)1 (Man)1 (Rib-ol)2 (Xyl)2 (P)3 (Ser/Thr)1 => (GalNAc)1 (GlcA)2 (GlcNAc)1 (Man)1 (Rib-ol)2 (Xyl)2 (P)3 (Ser/Thr)1. G13097 + UDP-D-glucuronate <=> G13098 + UDP (R12298, EC 2.4.1.-). Catalysed by glycosyltransferase-like protein LARGE: 112232295, 112248969, 121845392.

[Further reactions]
  (Man)1 (Ser/Thr)1 => (GlcNAc)1 (Man)1 (Ser/Thr)1. UDP-N-acetyl-D-glucosamine + G13027 <=> UDP + G13026 (R07619, EC 2.4.1.-). Catalysed by beta-1,2-N-acetylglucosaminyltransferase: 112250861.
  (GlcNAc)1 (Man)1 (Ser/Thr)1 => (GlcNAc)2 (Man)1 (Ser/Thr)1. UDP-N-acetyl-D-glucosamine + G13026 <=> UDP + G13028 (R07621, EC 2.4.1.-). Catalysed by mannosyl alpha-1,6-glycoprotein beta-1,6-N-acetyl-glucosaminyltransferase, isozyme B: 112230118, 112237970, 112245787, 112258878.

[Other genes on the map]
  112228427: galactosylgalactosylxylosylprotein 3-beta-glucuronosyltransferase 1 [K00735; EC 2.4.1.135]
  112258011: galactosylgalactosylxylosylprotein 3-beta-glucuronosyltransferase 1-like isoform X1 [K00735; EC 2.4.1.135]
  112265621: galactosylgalactosylxylosylprotein 3-beta-glucuronosyltransferase 1 isoform X1 [K00735; EC 2.4.1.135]
  112267195: galactosylgalactosylxylosylprotein 3-beta-glucuronosyltransferase 1 [K00735; EC 2.4.1.135]
  st3gal3b (112227085): CMP-N-acetylneuraminate-beta-1,4-galactoside alpha-2,3-sialyltransferase isoform X1 [K00781; EC 2.4.3.6]
  112246643: CMP-N-acetylneuraminate-beta-1,4-galactoside alpha-2,3-sialyltransferase-like isoform X2 [K00781; EC 2.4.3.6]
  112251285: CMP-N-acetylneuraminate-beta-1,4-galactoside alpha-2,3-sialyltransferase isoform X1 [K00781; EC 2.4.3.6]
  112260287: CMP-N-acetylneuraminate-beta-1,4-galactoside alpha-2,3-sialyltransferase isoform X1 [K00781; EC 2.4.3.6]
  112217886: 4-galactosyl-N-acetylglucosaminide 3-alpha-L-fucosyltransferase 9 [K03663; EC 2.4.1.152]
  112217898: 4-galactosyl-N-acetylglucosaminide 3-alpha-L-fucosyltransferase 9 [K03663; EC 2.4.1.152]
  112217900: 4-galactosyl-N-acetylglucosaminide 3-alpha-L-fucosyltransferase 9 [K03663; EC 2.4.1.152]
  112217903: 4-galactosyl-N-acetylglucosaminide 3-alpha-L-fucosyltransferase 9-like [K03663; EC 2.4.1.152]
  112217904: 4-galactosyl-N-acetylglucosaminide 3-alpha-L-fucosyltransferase 9 [K03663; EC 2.4.1.152]
  112218062: 4-galactosyl-N-acetylglucosaminide 3-alpha-L-fucosyltransferase 9-like [K03663; EC 2.4.1.152]
  112226226: 4-galactosyl-N-acetylglucosaminide 3-alpha-L-fucosyltransferase 9 isoform X3 [K03663; EC 2.4.1.152]
  112237397: 4-galactosyl-N-acetylglucosaminide 3-alpha-L-fucosyltransferase 9 [K03663; EC 2.4.1.152]
  112250498: 4-galactosyl-N-acetylglucosaminide 3-alpha-L-fucosyltransferase 9-like [K03663; EC 2.4.1.152]
  112250512: 4-galactosyl-N-acetylglucosaminide 3-alpha-L-fucosyltransferase 9-like [K03663; EC 2.4.1.152]
  112256439: 4-galactosyl-N-acetylglucosaminide 3-alpha-L-fucosyltransferase 9-like isoform X1 [K03663; EC 2.4.1.152]
  112263440: 4-galactosyl-N-acetylglucosaminide 3-alpha-L-fucosyltransferase 9 [K03663; EC 2.4.1.152]
  112265903: 4-galactosyl-N-acetylglucosaminide 3-alpha-L-fucosyltransferase 9 [K03663; EC 2.4.1.152]
  112267801: 4-galactosyl-N-acetylglucosaminide 3-alpha-L-fucosyltransferase 9 [K03663; EC 2.4.1.152]
  121838771: 4-galactosyl-N-acetylglucosaminide 3-alpha-L-fucosyltransferase 9-like [K03663; EC 2.4.1.152]
  121845275: 4-galactosyl-N-acetylglucosaminide 3-alpha-L-fucosyltransferase 9-like [K03663; EC 2.4.1.152]
  112220987: beta-1,4-galactosyltransferase 1 [K07966; EC 2.4.1.22, 2.4.1.90, 2.4.1.38, 2.4.1.-]
  112231601: beta-1,4-galactosyltransferase 1-like [K07966; EC 2.4.1.22, 2.4.1.90, 2.4.1.38, 2.4.1.-]
  112231848: beta-1,4-galactosyltransferase 1 isoform X2 [K07966; EC 2.4.1.22, 2.4.1.90, 2.4.1.38, 2.4.1.-]
  112245005: beta-1,4-galactosyltransferase 1 isoform X1 [K07966; EC 2.4.1.22, 2.4.1.90, 2.4.1.38, 2.4.1.-]
  112256274: beta-1,4-galactosyltransferase 1 [K07966; EC 2.4.1.22, 2.4.1.90, 2.4.1.38, 2.4.1.-]
  b4galt2 (112226941): beta-1,4-galactosyltransferase 2 [K07967; EC 2.4.1.22, 2.4.1.90, 2.4.1.38, 2.4.1.-]
  112260467: beta-1,4-galactosyltransferase 2 [K07967; EC 2.4.1.22, 2.4.1.90, 2.4.1.38, 2.4.1.-]
  b4galt3 (112229713): beta-1,4-galactosyltransferase 3 [K07968; EC 2.4.1.90, 2.4.1.38, 2.4.1.-]
  si:dkey-199f5.8 (112230385): beta-1,4-galactosyltransferase 3 [K07968; EC 2.4.1.90, 2.4.1.38, 2.4.1.-]
  112231086: beta-1,4-galactosyltransferase 3 [K07968; EC 2.4.1.90, 2.4.1.38, 2.4.1.-]
  chst10 (112216415): carbohydrate 3-sulfotransferase 10 [K09674; EC 2.8.2.-]
  112253039: galactosylgalactosylxylosylprotein 3-beta-glucuronosyltransferase 2-like [K10157; EC 2.4.1.135]
  112254453: galactosylgalactosylxylosylprotein 3-beta-glucuronosyltransferase 2-like [K10157; EC 2.4.1.135]

[Modules complete in this genome]
  O-glycan biosynthesis, mannose type (core M3) (M00872)
